One subsystem of AGORA2 Anaerostipes caccae ERR2221104, a genome-scale metabolic model of Anaerostipes caccae ERR2221104, version 2.01: 9 reactions and 9 genes.

- 2 Acetyl-CoA <=> Acetoacetyl-CoA + CoA in the cytosol. Acetyl Coenzyme A C-Acetyltransferase (EC 2.3.1.9), encoded by ERR2221104.contigs.RAST.CDS.171 or ERR2221104.contigs.RAST.CDS.171.
- chorismate + L-glutamine => anthranilate + L-glutamate + H+ + Pyruvate in the cytosol. anthranilate synthase (EC 4.1.3.27), encoded by ERR2221104.contigs.RAST.CDS.784 and ERR2221104.contigs.RAST.CDS.783.
- anthranilate + 5-Phospho-alpha-D-ribose 1-diphosphate => Diphosphate + N-(5-Phospho-D-ribosyl)anthranilate in the cytosol. anthranilate phosphoribosyltransferase (EC 2.4.2.18), encoded by ERR2221104.contigs.RAST.CDS.783.
- N-(5-Phospho-D-ribosyl)anthranilate <=> 1-(2-Carboxyphenylamino)-1-deoxy-D-ribulose 5-phosphate in the cytosol. phosphoribosylanthranilate isomerase (EC 5.3.1.24), encoded by ERR2221104.contigs.RAST.CDS.1604 or ERR2221104.contigs.RAST.CDS.781.
- 1-(2-Carboxyphenylamino)-1-deoxy-D-ribulose 5-phosphate + H+ => C-(3-Indolyl)-glycerol 3-phosphate + CO2 + H2O in the cytosol. indole-3-glycerol-phosphate synthase (EC 4.1.1.48), encoded by ERR2221104.contigs.RAST.CDS.782.
- C-(3-Indolyl)-glycerol 3-phosphate + L-serine => Glyceraldehyde 3-phosphate + H2O + L-tryptophan in the cytosol. tryptophan synthase (indoleglycerol phosphate) (EC 4.2.1.20), encoded by (ERR2221104.contigs.RAST.CDS.779 or ERR2221104.contigs.RAST.CDS.1013) and ERR2221104.contigs.RAST.CDS.780.
- C-(3-Indolyl)-glycerol 3-phosphate <=> Glyceraldehyde 3-phosphate + Indole in the cytosol. (1S,2R)-1-C-(indol-3-yl)glycerol 3-phosphate (EC 4.2.1.20), encoded by ERR2221104.contigs.RAST.CDS.780 and (ERR2221104.contigs.RAST.CDS.1013 or ERR2221104.contigs.RAST.CDS.779).
- Indole + L-serine => H2O + L-tryptophan in the cytosol. tryptophan synthase (indole) (EC 4.2.1.122, 4.2.1.20), encoded by ERR2221104.contigs.RAST.CDS.780 and (ERR2221104.contigs.RAST.CDS.779 or ERR2221104.contigs.RAST.CDS.1013).
- chorismate + Ammonium => anthranilate + H2O + H+ + Pyruvate in the cytosol. anthranilate synthase 2 (EC 4.1.3.27), encoded by ERR2221104.contigs.RAST.CDS.783 and ERR2221104.contigs.RAST.CDS.784.

Genes: ERR2221104.contigs.RAST.CDS.171, ERR2221104.contigs.RAST.CDS.783, ERR2221104.contigs.RAST.CDS.784, ERR2221104.contigs.RAST.CDS.782, ERR2221104.contigs.RAST.CDS.1604, ERR2221104.contigs.RAST.CDS.781, ERR2221104.contigs.RAST.CDS.779, ERR2221104.contigs.RAST.CDS.1013, ERR2221104.contigs.RAST.CDS.780

Subsystem: Tryptophan metabolism